# RNA processing > organelle machinery > RNA modification > C-to-U RNA editing > PPR-type RNA editing factor activities > RNA editing factor (MEF8-group)

Organism: Brassica napus
Source: MapMan bin assignment (PLAZA 5.0)

Genes assigned to this bin (6):
- A01p05920
- A03p19110
- A09p55550
- C01p06540
- C03p22330
- C08p38540

Identifier: 16.11.3.3.4.6
Parent bin: RNA processing > organelle machinery > RNA modification > C-to-U RNA editing > PPR-type RNA editing factor activities
